A KEGG organism pathway
Organism: Nyctereutes procyonoides (raccoon dog) (Eukaryotes > Animals > Mammals > Carnivora)
Derived from the reference map by orthology, which does not show that the pathway is active here.

## Interactions and regulation (reference wiring, genes placed by orthology)
- PAN2 binds PAN3.
- PABPC1 group (PABPC1, PABPC1L, PABPC4L, PABPC5, PABPC4, 129517502 [PABPC], 129518577 [PABPC]) binds BTG4 group (BTG4, BTG3, TOB2, BTG2, BTG1, TOB1).
- PABPC1 group activates PAN3 by binding.
- PABPC1 group activates CNOT8/CNOT7.

## Genes
- 129498336: LOW QUALITY PROTEIN: ATP-dependent 6-phosphofructokinase, muscle type-like [K00850; EC 2.7.1.11]
- PFKL (129502146): ATP-dependent 6-phosphofructokinase, liver type [K00850; EC 2.7.1.11]
- PFKM (129505662): ATP-dependent 6-phosphofructokinase, muscle type [K00850; EC 2.7.1.11]
- PFKP (129513628): ATP-dependent 6-phosphofructokinase, platelet type [K00850; EC 2.7.1.11]
- PNPT1 (129511411): polyribonucleotide nucleotidyltransferase [K00962; EC 2.7.7.8]
- PNLDC1 (129499818): poly(A)-specific ribonuclease [K01148; EC 3.1.13.4]
- PARN (129519738): poly(A)-specific ribonuclease [K01148; EC 3.1.13.4]
- ENO1 (129497519): alpha-enolase [K01689; EC 4.2.1.11]
- ENO3 (129497939): beta-enolase [K01689; EC 4.2.1.11]
- 129500414: enolase 1/2/3 [K01689; EC 4.2.1.11]
- ENO2 (129503506): gamma-enolase [K01689; EC 4.2.1.11]
- 129509065: enolase 1/2/3 [K01689; EC 4.2.1.11]
- 129513771: enolase 1/2/3 [K01689; EC 4.2.1.11]
- 129517823: enolase 1/2/3 [K01689; EC 4.2.1.11]
- TENT4A (129498542): non-canonical poly(A) RNA polymerase PAPD5/7 [K03514; EC 2.7.7.19]
- TENT4B (129513834): non-canonical poly(A) RNA polymerase PAPD5/7 [K03514; EC 2.7.7.19]
- EXOSC9 (129504314): exosome complex component RRP45 [K03678]
- EXOSC2 (129516789): exosome complex component RRP4 [K03679]
- HSPA9 (129495271): stress-70 protein, mitochondrial [K04043]
- 129498420: LOW QUALITY PROTEIN: 60 kDa heat shock protein, mitochondrial-like [K04077; EC 5.6.1.7]
- 129506733: LOW QUALITY PROTEIN: 60 kDa heat shock protein, mitochondrial-like [K04077; EC 5.6.1.7]
- HSPD1 (129522728): 60 kDa heat shock protein, mitochondrial [K04077; EC 5.6.1.7]
- EXOSC1 (129523330): exosome complex component CSL4 [K07573]
- CNOT4 (129515832): CCR4-NOT transcription complex subunit 4 [K10643; EC 2.3.2.27]
- EXOSC4 (129502534): exosome complex component RRP41 [K11600]
- PAN2 (129511790): PAB-dependent poly(A)-specific ribonuclease subunit 2 [K12571; EC 3.1.13.4]
- PAN3 (129504476): PAB-dependent poly(A)-specific ribonuclease subunit 3 [K12572]
- CNOT3 (129500915): CCR4-NOT transcription complex subunit 3 [K12580]
- CNOT8 (129509942): CCR4-NOT transcription complex subunit 7/8 [K12581]
- CNOT7 (129515663): CCR4-NOT transcription complex subunit 7/8 [K12581]
- DCPS (129497217): m7GpppX diphosphatase [K12584; EC 3.6.1.59]
- DIS3 (129516396): exosome complex exonuclease DIS3/RRP44 [K12585; EC 3.1.13.-]
- EXOSC8 (129504464): exosome complex component RRP43 [K12586]
- EXOSC6 (129497390): exosome complex component MTR3 [K12587]
- EXOSC7 (129521709): exosome complex component RRP42 [K12589]
- EXOSC5 (129499935): exosome complex component RRP46 [K12590]
- EXOSC10 (129513508): exosome complex exonuclease RRP6 [K12591; EC 3.1.13.-]
- C1D (129511481): exosome complex protein LRP1 [K12592]
- MPHOSPH6 (129497720): M-phase phosphoprotein 6, animal type [K12593]
- ZCCHC7 (129495093): protein AIR1/2 [K12597]
- MTREX (129513797): ATP-dependent RNA helicase DOB1 [K12598; EC 5.6.2.6]
- SKIC2 (129512999): antiviral helicase SKI2 [K12599; EC 5.6.2.6]
- SKIC3 (129501654): superkiller protein 3 [K12600]
- SKIC8 (129510360): WD repeat-containing protein 61 [K12602]
- CNOT6 (129494905): CCR4-NOT transcription complex subunit 6 [K12603; EC 3.1.13.4]
- CNOT6L (129501809): CCR4-NOT transcription complex subunit 6 [K12603; EC 3.1.13.4]
- CNOT1 (129514151): CCR4-NOT transcription complex subunit 1 [K12604]
- CNOT2 (129511365): CCR4-NOT transcription complex subunit 2 [K12605]
- CNOT9 (129522939): CCR4-NOT transcription complex subunit 9 [K12606]
- CNOT10 (129507128): CCR4-NOT transcription complex subunit 10 [K12607]
- DCP1A (129521843): mRNA-decapping enzyme 1A [K12610; EC 3.-.-.-]
- DCP1B (129503383): mRNA-decapping enzyme 1B [K12611; EC 3.-.-.-]
- DCP2 (129509520): mRNA-decapping enzyme subunit 2 [K12613; EC 3.6.1.62]
- DDX6 (129497115): ATP-dependent RNA helicase DDX6/DHH1 [K12614; EC 5.6.2.7]
- EDC3 (129506259): enhancer of mRNA-decapping protein 3 [K12615]
- EDC4 (129497600): enhancer of mRNA-decapping protein 4 [K12616]
- PATL1 (129494328): DNA topoisomerase 2-associated protein PAT1 [K12617]
- XRN1 (129507025): 5'-3' exoribonuclease 1 [K12618; EC 3.1.13.-]
- XRN2 (129493579): 5'-3' exoribonuclease 2 [K12619; EC 3.1.13.-]
- LSM1 (129515918): U6 snRNA-associated Sm-like protein LSm1 [K12620]
- 129507806: U6 snRNA-associated Sm-like protein LSm2 [K12621]
- LSM2 (129512478): U6 snRNA-associated Sm-like protein LSm2 [K12621]
- LSM4 (129522371): U6 snRNA-associated Sm-like protein LSm4 [K12623]
- LSM5 (129502977): U6 snRNA-associated Sm-like protein LSm5 [K12624]
- 129509671: U6 snRNA-associated Sm-like protein LSm5 [K12624]
- LSM6 (129516997): U6 snRNA-associated Sm-like protein LSm6 [K12625]
- LSM7 (129521802): U6 snRNA-associated Sm-like protein LSm7 [K12626]
- LSM8 (129502883): U6 snRNA-associated Sm-like protein LSm8 [K12627]
- PABPC1 (129495707): polyadenylate-binding protein [K13126]
- PABPC1L (129497230): polyadenylate-binding protein [K13126]
- PABPC4L (129504419): polyadenylate-binding protein [K13126]
- 129517502: polyadenylate-binding protein [K13126]
- PABPC5 (129518298): polyadenylate-binding protein [K13126]
- 129518577: polyadenylate-binding protein [K13126]
- PABPC4 (129520762): polyadenylate-binding protein [K13126]
- DHX36 (129506926): ATP-dependent RNA helicase DHX36 [K14442; EC 5.6.2.6]
- BTG4 (129496631): protein Tob/BTG [K14443]
- BTG3 (129502320): protein Tob/BTG [K14443]
- TOB2 (129511770): protein Tob/BTG [K14443]
- BTG2 (129515439): protein Tob/BTG [K14443]
- BTG1 (129516757): protein Tob/BTG [K14443]
- TOB1 (129517404): protein Tob/BTG [K14443]
- NUDT16 (129507062): U8 snoRNA-decapping enzyme [K16855; EC 3.6.1.62, 3.6.1.64]
- DIS3L (129506247): DIS3-like exonuclease 1 [K18681; EC 3.1.13.-]

This pathway is RNA degradation - Nyctereutes procyonoides (raccoon dog).
KEGG pathway npo03018
Class: Genetic Information Processing > Folding, sorting and degradation
